Fatty acid biosynthesis in Parasphingopyxis marina

Class: Lipid metabolism. Proteins placed by automatic annotation (unreviewed entries).

Member: enoyl-[acyl-carrier-protein] reductase (NADH) (EC 1.3.1.9). Genes: fabI (H6P80_13890, A0A842I1R8)
  a 2,3-saturated acyl-[ACP] + NAD(+) = a (2E)-enoyl-[ACP] + NADH + H(+) [RHEA:10240]
Member: beta-ketoacyl-[acyl-carrier-protein] synthase III (EC 2.3.1.180). Genes: fabH (H6P80_15660, A0A842I2H0)
  malonyl-[ACP] + acetyl-CoA + H(+) = 3-oxobutanoyl-[ACP] + CO2 + CoA [RHEA:12080]
Member: 3-oxoacyl-[acyl-carrier-protein] reductase (EC 1.1.1.100). Genes: fabG (H6P80_11155, A0A842I2T6)
  a (3R)-hydroxyacyl-[ACP] + NADP(+) = a 3-oxoacyl-[ACP] + NADPH + H(+) [RHEA:17397]
Member: beta-ketoacyl-[acyl-carrier-protein] synthase I (EC 2.3.1.41); beta-ketoacyl-[acyl-carrier-protein] synthase II (EC 2.3.1.179). Genes: fabF (H6P80_11145, A0A842HZ12)
  a fatty acyl-[ACP] + malonyl-[ACP] + H(+) = a 3-oxoacyl-[ACP] + holo-[ACP] + CO2 [RHEA:22836]
  (9Z)-hexadecenoyl-[ACP] + malonyl-[ACP] + H(+) = 3-oxo-(11Z)-octadecenoyl-[ACP] + holo-[ACP] + CO2 [RHEA:55040]
Other members. Genes: accB (H6P80_06305, A0A842HTI6), acpP (H6P80_11150, A0A842I0G4), H6P80_13485 (A0A842I1J9)
